Lipoic acid metabolism - Rhodoferax antarcticus
KEGG pathway rac00785
Organism: Rhodoferax antarcticus (Prokaryotes > Bacteria > Betaproteobacteria > Rhodoferax)
Projected from a reference pathway through KEGG orthologs, so not all of it need apply to this organism.
Only part of this genome's gene assignments is listed here.
Class: Metabolism > Metabolism of cofactors and vitamins

## Pyruvate oxidation, pyruvate => acetyl-CoA (module M00307, complete in this genome)
(1) Pyruvate + Thiamin diphosphate => 2-(alpha-Hydroxyethyl)thiamine diphosphate. Pyruvate + Thiamin diphosphate <=> 2-(alpha-Hydroxyethyl)thiamine diphosphate + CO2 (R00014, EC 1.2.4.1). Catalysed by pyruvate dehydrogenase E1 component: RA876_10320.
(2) 2-(alpha-Hydroxyethyl)thiamine diphosphate + Enzyme N6-(lipoyl)lysine <=> [Dihydrolipoyllysine-residue acetyltransferase] S-acetyldihydrolipoyllysine + Thiamin diphosphate (R03270, EC 1.2.4.1). Catalysed by pyruvate dehydrogenase E1 component: RA876_10320.
(3) [Dihydrolipoyllysine-residue acetyltransferase] S-acetyldihydrolipoyllysine => Acetyl-CoA + Enzyme N6-(dihydrolipoyl)lysine. Acetyl-CoA + Enzyme N6-(dihydrolipoyl)lysine <=> CoA + [Dihydrolipoyllysine-residue acetyltransferase] S-acetyldihydrolipoyllysine (R02569, EC 2.3.1.12). Catalysed by pyruvate dehydrogenase E2 component (dihydrolipoyllysine-residue acetyltransferase): RA876_10325.
- Alternative to steps 1-3: Pyruvate => Acetyl-CoA. Pyruvate + CoA + NAD+ <=> Acetyl-CoA + CO2 + NADH + H+ (R00209, EC 1.2.1.104). Catalysed by pyruvate dehydrogenase E1 component: RA876_10320; dihydrolipoyl dehydrogenase: RA876_07710, RA876_10330, RA876_10885; pyruvate dehydrogenase E2 component (dihydrolipoyllysine-residue acetyltransferase): RA876_10325. Alternatively: 2 Reduced ferredoxin + Acetyl-CoA + CO2 + 2 H+ <=> 2 Oxidized ferredoxin + Pyruvate + CoA (R01196, EC 1.2.7.1). Catalysed by pyruvate ferredoxin oxidoreductase alpha subunit: porA (RA876_08615); pyruvate ferredoxin oxidoreductase beta subunit: RA876_08620; pyruvate ferredoxin oxidoreductase gamma subunit: RA876_08610; pyruvate-ferredoxin/flavodoxin oxidoreductase: RA876_18870. Alternatively: Pyruvate + CoA + Oxidized flavodoxin <=> Acetyl-CoA + CO2 + Reduced flavodoxin (R10866, EC 1.2.8.1). Catalysed by pyruvate-ferredoxin/flavodoxin oxidoreductase: RA876_18870.
(4) Enzyme N6-(dihydrolipoyl)lysine <=> Enzyme N6-(lipoyl)lysine. Enzyme N6-(dihydrolipoyl)lysine + NAD+ <=> Enzyme N6-(lipoyl)lysine + NADH + H+ (R07618, EC 1.8.1.4). Catalysed by dihydrolipoyl dehydrogenase: RA876_07710, RA876_10330, RA876_10885.

## Lipoic acid biosynthesis, plants and bacteria, octanoyl-ACP => dihydrolipoyl-E2/H (module M00881, complete in this genome)
(1) Octanoyl-[acp] => [Lipoyl-carrier protein E2]-N6-octanoyl-L-lysine. Octanoyl-[acp] + Lipoyl-carrier protein E2 <=> [Lipoyl-carrier protein E2]-N6-octanoyl-L-lysine + Acyl-carrier protein (R12427, EC 2.3.1.181). Catalysed by lipoyl(octanoyl) transferase: RA876_02290.
(2) [Lipoyl-carrier protein E2]-N6-octanoyl-L-lysine => Enzyme N6-(dihydrolipoyl)lysine. Reaction R12423.
(3) From the substrate of step 1: Octanoyl-[acp] => [Glycine cleavage system H]-N6-octanoyl-L-lysine. Octanoyl-[acp] + Glycine cleavage system H <=> [Glycine cleavage system H]-N6-octanoyl-L-lysine + Acyl-carrier protein (R12428, EC 2.3.1.181). Catalysed by lipoyl(octanoyl) transferase: RA876_02290.
(4) [Glycine cleavage system H]-N6-octanoyl-L-lysine => Dihydrolipoylprotein. Reaction R12424.

## Glycine cleavage system (module M00621, partly present)
(1) Glycine + Lipoylprotein => [Protein]-S8-aminomethyldihydrolipoyllysine + CO2. Reaction R03425.
(2) [Protein]-S8-aminomethyldihydrolipoyllysine + Tetrahydrofolate <=> Dihydrolipoylprotein + 5,10-Methylenetetrahydrofolate + Ammonia (R04125, EC 2.1.2.10). Catalysed by glycine cleavage system T protein (aminomethyltransferase): gcvT (RA876_06250).
(3) Dihydrolipoylprotein <=> Lipoylprotein. Dihydrolipoylprotein + NAD+ <=> Lipoylprotein + NADH + H+ (R03815, EC 1.8.1.4). Catalysed by dihydrolipoyl dehydrogenase: RA876_07710, RA876_10330, RA876_10885.
(4) From the substrate of step 2: Glycine + Tetrahydrofolate => Ammonia + 5,10-Methylenetetrahydrofolate. Glycine + Tetrahydrofolate + NAD+ <=> 5,10-Methylenetetrahydrofolate + Ammonia + CO2 + NADH + H+ (R01221, EC 1.4.1.27). Catalysed by dihydrolipoyl dehydrogenase: RA876_07710, RA876_10330, RA876_10885; glycine cleavage system T protein (aminomethyltransferase): gcvT.

## Further reactions
- Links Enzyme N6-(dihydrolipoyl)lysine + 2-Methylpropanoyl-CoA and [Dihydrolipoyllysine-residue (2-methylpropanoyl)transferase] S-(2-methylpropanoyl)dihydrolipoyllysine. 2-Methylpropanoyl-CoA + Enzyme N6-(dihydrolipoyl)lysine <=> CoA + [Dihydrolipoyllysine-residue (2-methylpropanoyl)transferase] S-(2-methylpropanoyl)dihydrolipoyllysine (R02662, EC 2.3.1.168). Catalysed by 2-oxoisovalerate dehydrogenase E2 component (dihydrolipoyl transacylase): RA876_05435.
- Links Enzyme N6-(dihydrolipoyl)lysine + (S)-2-Methylbutanoyl-CoA and [Dihydrolipoyllysine-residue (2-methylpropanoyl)transferase] S-(2-methylbutanoyl)dihydrolipoyllysine. (S)-2-Methylbutanoyl-CoA + Enzyme N6-(dihydrolipoyl)lysine <=> CoA + [Dihydrolipoyllysine-residue (2-methylpropanoyl)transferase] S-(2-methylbutanoyl)dihydrolipoyllysine (R03174, EC 2.3.1.168). Catalysed by 2-oxoisovalerate dehydrogenase E2 component (dihydrolipoyl transacylase): RA876_05435.
- Links Enzyme N6-(dihydrolipoyl)lysine + 3-Methylbutanoyl-CoA and [Dihydrolipoyllysine-residue (2-methylpropanoyl)transferase] S-(3-methylbutanoyl)dihydrolipoyllysine. 3-Methylbutanoyl-CoA + Enzyme N6-(dihydrolipoyl)lysine <=> CoA + [Dihydrolipoyllysine-residue (2-methylpropanoyl)transferase] S-(3-methylbutanoyl)dihydrolipoyllysine (R04097, EC 2.3.1.168). Catalysed by 2-oxoisovalerate dehydrogenase E2 component (dihydrolipoyl transacylase): RA876_05435.
- 2-Oxoglutarate + Thiamin diphosphate => 3-Carboxy-1-hydroxypropyl-ThPP. 2-Oxoglutarate + Thiamin diphosphate <=> 3-Carboxy-1-hydroxypropyl-ThPP + CO2 (R00621, EC 1.2.4.2). Catalysed by 2-oxoglutarate dehydrogenase E1 component: RA876_10895.
- 3-Carboxy-1-hydroxypropyl-ThPP + Enzyme N6-(lipoyl)lysine <=> [Dihydrolipoyllysine-residue succinyltransferase] S-succinyldihydrolipoyllysine + Thiamin diphosphate (R03316, EC 1.2.4.2). Catalysed by 2-oxoglutarate dehydrogenase E1 component: RA876_10895.
- Links Thiamin diphosphate + 3-Methyl-2-oxobutanoic acid and 2-Methyl-1-hydroxypropyl-ThPP. 3-Methyl-2-oxobutanoic acid + Thiamin diphosphate <=> 2-Methyl-1-hydroxypropyl-ThPP + CO2 (R07599, EC 1.2.4.4). Catalysed by 2-oxoisovalerate dehydrogenase E1 component subunit alpha: RA876_05445; 2-oxoisovalerate dehydrogenase E1 component subunit beta: RA876_05440.
- Links 2-Methyl-1-hydroxypropyl-ThPP + Enzyme N6-(lipoyl)lysine and Thiamin diphosphate + [Dihydrolipoyllysine-residue (2-methylpropanoyl)transferase] S-(2-methylpropanoyl)dihydrolipoyllysine. 2-Methyl-1-hydroxypropyl-ThPP + Enzyme N6-(lipoyl)lysine <=> [Dihydrolipoyllysine-residue (2-methylpropanoyl)transferase] S-(2-methylpropanoyl)dihydrolipoyllysine + Thiamin diphosphate (R07600, EC 1.2.4.4). Catalysed by 2-oxoisovalerate dehydrogenase E1 component subunit alpha: RA876_05445; 2-oxoisovalerate dehydrogenase E1 component subunit beta: RA876_05440.
- Links Thiamin diphosphate + 4-Methyl-2-oxopentanoate and 3-Methyl-1-hydroxybutyl-ThPP. 4-Methyl-2-oxopentanoate + Thiamin diphosphate <=> 3-Methyl-1-hydroxybutyl-ThPP + CO2 (R07601, EC 1.2.4.4). Catalysed by 2-oxoisovalerate dehydrogenase E1 component subunit alpha: RA876_05445; 2-oxoisovalerate dehydrogenase E1 component subunit beta: RA876_05440.
- Links 3-Methyl-1-hydroxybutyl-ThPP + Enzyme N6-(lipoyl)lysine and Thiamin diphosphate + [Dihydrolipoyllysine-residue (2-methylpropanoyl)transferase] S-(3-methylbutanoyl)dihydrolipoyllysine. 3-Methyl-1-hydroxybutyl-ThPP + Enzyme N6-(lipoyl)lysine <=> [Dihydrolipoyllysine-residue (2-methylpropanoyl)transferase] S-(3-methylbutanoyl)dihydrolipoyllysine + Thiamin diphosphate (R07602, EC 1.2.4.4). Catalysed by 2-oxoisovalerate dehydrogenase E1 component subunit alpha: RA876_05445; 2-oxoisovalerate dehydrogenase E1 component subunit beta: RA876_05440.
- Links Thiamin diphosphate + (S)-3-Methyl-2-oxopentanoic acid and 2-Methyl-1-hydroxybutyl-ThPP. (S)-3-Methyl-2-oxopentanoic acid + Thiamin diphosphate <=> 2-Methyl-1-hydroxybutyl-ThPP + CO2 (R07603, EC 1.2.4.4). Catalysed by 2-oxoisovalerate dehydrogenase E1 component subunit alpha: RA876_05445; 2-oxoisovalerate dehydrogenase E1 component subunit beta: RA876_05440.
- Links 2-Methyl-1-hydroxybutyl-ThPP + Enzyme N6-(lipoyl)lysine and Thiamin diphosphate + [Dihydrolipoyllysine-residue (2-methylpropanoyl)transferase] S-(2-methylbutanoyl)dihydrolipoyllysine. 2-Methyl-1-hydroxybutyl-ThPP + Enzyme N6-(lipoyl)lysine <=> [Dihydrolipoyllysine-residue (2-methylpropanoyl)transferase] S-(2-methylbutanoyl)dihydrolipoyllysine + Thiamin diphosphate (R07604, EC 1.2.4.4). Catalysed by 2-oxoisovalerate dehydrogenase E1 component subunit alpha: RA876_05445; 2-oxoisovalerate dehydrogenase E1 component subunit beta: RA876_05440.
- [Dihydrolipoyllysine-residue succinyltransferase] S-glutaryldihydrolipoyllysine => Enzyme N6-(dihydrolipoyl)lysine + Glutaryl-CoA. Glutaryl-CoA + Enzyme N6-(dihydrolipoyl)lysine <=> CoA + [Dihydrolipoyllysine-residue succinyltransferase] S-glutaryldihydrolipoyllysine (R02571, EC 2.3.1.61). Catalysed by 2-oxoglutarate dehydrogenase E2 component (dihydrolipoamide succinyltransferase): RA876_10890.
- [Dihydrolipoyllysine-residue succinyltransferase] S-succinyldihydrolipoyllysine => Succinyl-CoA + Enzyme N6-(dihydrolipoyl)lysine. Succinyl-CoA + Enzyme N6-(dihydrolipoyl)lysine <=> CoA + [Dihydrolipoyllysine-residue succinyltransferase] S-succinyldihydrolipoyllysine (R02570, EC 2.3.1.61). Catalysed by 2-oxoglutarate dehydrogenase E2 component (dihydrolipoamide succinyltransferase): RA876_10890.

## Modules complete in this genome
- Pyruvate oxidation, pyruvate => acetyl-CoA (M00307)
- Lipoic acid biosynthesis, plants and bacteria, octanoyl-ACP => dihydrolipoyl-E2/H (M00881)
